Glycolate biosynthesis in Achromobacter aloeverae

Class: Organic acid metabolism. Proteins placed by automatic annotation (unreviewed entries).

Sub-pathway: glycolate from 2-phosphoglycolate
Step 1 of 1: phosphoglycolate phosphatase (EC 3.1.3.18). Genes: C7R54_18830 (A0A4Q1HHC4), C7R54_10045 (A0A4Q1HLW3)
  2-phosphoglycolate + H2O = glycolate + phosphate [RHEA:14369]
